Organism: Streptomyces buecherae. Proteins placed by automatic annotation (unreviewed entries).

Sub-pathway: L-kynurenine from L-tryptophan
Step 1 of 2: tryptophan 2,3-dioxygenase (EC 1.13.11.11). Genes: kynA (HUT08_19925, A0A7H8NA78)
  L-tryptophan + O2 = N-formyl-L-kynurenine [RHEA:24536]

Pathway: L-tryptophan degradation via kynurenine pathway (amino-acid degradation) in Streptomyces buecherae.
